# Protein translocation > nucleus > nucleocytoplasmic transport > nuclear pore complex (NPC) > outer ring > scaffold nucleoporin (RAE1)

Organism: Cucumis sativus L.
Source: MapMan bin assignment (PLAZA 5.0)

Genes assigned to this bin (1):
- CsaV3_5G039870

Identifier: 23.5.1.1.1.9
Parent bin: Protein translocation > nucleus > nucleocytoplasmic transport > nuclear pore complex (NPC) > outer ring
